Pathway: Tryptophan metabolism - Thalassomonas actiniarum
KEGG pathway tact00380
Organism: Thalassomonas actiniarum (Prokaryotes > Bacteria > other Gammaproteobacteria > Thalassomonas)
Projected from a reference pathway through KEGG orthologs, so not all of it need apply to this organism.
Class: Metabolism > Amino acid metabolism

## Tryptophan metabolism, tryptophan => kynurenine => 2-aminomuconate (module M00038, complete in this genome)
(1) L-Tryptophan => L-Formylkynurenine. L-Tryptophan + Oxygen <=> L-Formylkynurenine (R00678, EC 1.13.11.11). Catalysed by tryptophan 2,3-dioxygenase: kynA (SG35_010875).
(2) L-Formylkynurenine => L-Kynurenine. L-Formylkynurenine + H2O <=> Formate + L-Kynurenine (R01959, EC 3.5.1.9). Catalysed by arylformamidase: SG35_012205, SG35_031340, SG35_010885.
(3) L-Kynurenine => 3-Hydroxy-L-kynurenine. L-Kynurenine + Oxygen + NADPH + H+ <=> 3-Hydroxy-L-kynurenine + NADP+ + H2O (R01960, EC 1.14.13.9). Catalysed by kynurenine 3-monooxygenase: SG35_010870.
(4) 3-Hydroxy-L-kynurenine => 3-Hydroxyanthranilate. 3-Hydroxy-L-kynurenine + H2O <=> 3-Hydroxyanthranilate + L-Alanine (R02668, EC 3.7.1.3). Catalysed by kynureninase: kynU (SG35_010865).
(5) 3-Hydroxyanthranilate => 2-Amino-3-carboxymuconate semialdehyde. 3-Hydroxyanthranilate + Oxygen <=> 2-Amino-3-carboxymuconate semialdehyde (R02665, EC 1.13.11.6). Catalysed by 3-hydroxyanthranilate 3,4-dioxygenase: SG35_010855.
(6) 2-Amino-3-carboxymuconate semialdehyde => 2-Aminomuconate semialdehyde. 2-Amino-3-carboxymuconate semialdehyde <=> 2-Aminomuconate semialdehyde + CO2 (R04323, EC 4.1.1.45). Catalysed by aminocarboxymuconate-semialdehyde decarboxylase: SG35_010860.
(7) 2-Aminomuconate semialdehyde => 2-Aminomuconate. 2-Aminomuconate semialdehyde + NAD+ + H2O <=> 2-Aminomuconate + H+ + NADH (R03889, EC 1.2.1.32). Catalysed by aminomuconate-semialdehyde/2-hydroxymuconate-6-semialdehyde dehydrogenase: SG35_010845.

## Further reactions
3-Hydroxyanthranilate => Cinnavalininate. 2 3-Hydroxyanthranilate + 4 Oxygen <=> Cinnavalininate + 2 Superoxide + 2 Hydrogen peroxide + 2 H+ (R02670, EC 1.11.1.21). Catalysed by catalase-peroxidase: katG (SG35_004035).
(Indol-3-yl)acetamide => Indole-3-acetate. (Indol-3-yl)acetamide + H2O <=> Indole-3-acetate + Ammonia (R03096, EC 3.5.1.4). Catalysed by amidase: SG35_026815, SG35_030515.
L-Formylkynurenine => Formylanthranilate. L-Formylkynurenine + H2O <=> Formylanthranilate + L-Alanine (R03936, EC 3.7.1.3). Catalysed by kynureninase: kynU.
Formylanthranilate => Anthranilate. Formylanthranilate + H2O <=> Formate + Anthranilate (R00988, EC 3.5.1.9). Catalysed by arylformamidase: SG35_012205, SG35_031340, SG35_010885.
L-Kynurenine => Anthranilate. L-Kynurenine + H2O <=> Anthranilate + L-Alanine (R00987, EC 3.7.1.3). Catalysed by kynureninase: kynU.
2-Oxoadipate => Glutaryl-CoA. 2-Oxoadipate + CoA + NAD+ <=> Glutaryl-CoA + CO2 + NADH + H+ (R01933, EC 1.2.1.-). Catalysed by dihydrolipoyl dehydrogenase: lpdA (SG35_024730), SG35_008515; 2-oxoglutarate dehydrogenase E2 component (dihydrolipoamide succinyltransferase): odhB (SG35_019980).
Glutaryl-CoA => Crotonoyl-CoA. Glutaryl-CoA + Electron-transferring flavoprotein <=> Crotonoyl-CoA + Reduced electron-transferring flavoprotein + CO2 (R02488, EC 1.3.8.6). Catalysed by glutaryl-CoA dehydrogenase: SG35_025035.
Crotonoyl-CoA => (S)-3-Hydroxybutanoyl-CoA. (S)-3-Hydroxybutanoyl-CoA <=> Crotonoyl-CoA + H2O (R03026, EC 4.2.1.17). Catalysed by 3-hydroxyacyl-CoA dehydrogenase / enoyl-CoA hydratase / 3-hydroxybutyryl-CoA epimerase: fadJ (SG35_008020), SG35_009110; 3-hydroxyacyl-CoA dehydrogenase / enoyl-CoA hydratase / 3-hydroxybutyryl-CoA epimerase / enoyl-CoA isomerase: fadB (SG35_024055).
(S)-3-Hydroxybutanoyl-CoA => Acetoacetyl-CoA. (S)-3-Hydroxybutanoyl-CoA + NAD+ <=> Acetoacetyl-CoA + NADH + H+ (R01975, EC 1.1.1.35). Catalysed by 3-hydroxyacyl-CoA dehydrogenase / enoyl-CoA hydratase / 3-hydroxybutyryl-CoA epimerase: fadJ, SG35_009110; 3-hydroxyacyl-CoA dehydrogenase / enoyl-CoA hydratase / 3-hydroxybutyryl-CoA epimerase / enoyl-CoA isomerase: fadB.
Acetoacetyl-CoA => Acetyl-CoA. 2 Acetyl-CoA <=> CoA + Acetoacetyl-CoA (R00238, EC 2.3.1.9). Catalysed by acetyl-CoA C-acetyltransferase: SG35_017555, SG35_009105.
2-Aminomuconate => gamma-Oxalocrotonate. 2-Aminomuconate + H2O <=> gamma-Oxalocrotonate + Ammonia (R03887, EC 3.5.99.5). Catalysed by 2-aminomuconate deaminase: SG35_010850.
5-Hydroxy-N-formylkynurenine => 5-Hydroxykynurenine. 5-Hydroxy-N-formylkynurenine + H2O <=> 5-Hydroxykynurenine + Formate (R04911, EC 3.5.1.9). Catalysed by arylformamidase: SG35_012205, SG35_031340, SG35_010885.

## Modules complete in this genome
Tryptophan metabolism, tryptophan => kynurenine => 2-aminomuconate (M00038)
NAD biosynthesis, tryptophan => quinolinate => NAD (M00912)
